Porphyrin and chlorophyll metabolism in Halopseudomonas xiamenensis
Subsystem of 157792.3 (emmamglass/ProbioticsAndWomensHealth), a genome-scale metabolic model of Halopseudomonas xiamenensis. It holds 32 reactions and 45 genes.
The model file names no subsystems; reactions are grouped by the subsystem or pathway that their identifiers have in BiGG, VMH, KEGG or MetaCyc, so a group may be only a fragment of its pathway.
The model names genes by KEGG entries, such as fpa:FPR_29210. These are probably homologs, not this organism's own genes.

1. S-Adenosyl-L-Methionine:Cobalt-Precorrin-5B (C1)-Methyltransferase (rxn07587_c), EC 2.1.1.195
   Cobalt-precorrin 5B + S-Adenosyl-L-methionine ⇌ Cobalt-precorrin 6 + S-Adenosyl-homocysteine + H+  (cytosol)
   Genes: fpa:FPR_29210 or fpr:FP2_02770 or pth:PTH_0951 or fpra:CG447_11805

2. Uroporphyrinogen Methyltransferase (rxn35413_c), EC 2.1.1.107
   UroporphyrinogenIII + 2 S-Adenosyl-L-methionine ⇌ Precorrin 2 + 2 S-Adenosyl-homocysteine + H+  (cytosol)
   Genes: elq:Ga0102493_11174 or psa:PST_3537 or ppv:NJ69_17580 or pall:UYA_11455

3. Magnesium Protoporphyrin Ix Methyltransferase (rxn38512_c), EC 2.1.1.11
   S-Adenosyl-L-methionine + H+ + Mg-protoporphyrin IX ⇌ Mg-Protoporphyrin IX 13-monomethyl ester + S-Adenosyl-homocysteine  (cytosol)
   Genes: oac:Oscil6304_4799

4. S-Adenosyl-L-methionine:uroporphyrin-III C-methyltransferase (rxn02774_c), EC 1.3.1.76
   NAD + Precorrin 2 ⇌ NADH + 2 H+ + Sirohydrochlorin  (cytosol)
   Genes: pall:UYA_11455

5. Anaerobic Cobalt Chelatase (rxn37661_c), EC 4.99.1.3
   Co2+ + Sirohydrochlorin ⇌ Cobalt-precorrin 2 + 2 H+  (cytosol)
   Genes: kal:KALB_1452

6. Sirohydrochlorin Ferrochelatase (rxn28987_c), EC 4.99.1.4
   Sirohydrochlorin + Fe2+ ⇌ Siroheme + 2 H+  (cytosol)
   Genes: pall:UYA_11455

7. CobT (rxn38087_c), EC 2.4.2.21
   Dimethylbenzimidazole + Nicotinate ribonucleotide ⇌ Niacin + alpha-Ribazole 5'-phosphate + H+  (cytosol)
   Genes: bpl:BURPS1106A_1037 or pap:PSPA7_4111

8. alpha-ribazole 5-phosphate phosphatase (rxn03150_c), EC 3.1.3.73
   H2O + alpha-Ribazole 5'-phosphate → alpha-Ribazole + Phosphate  (cytosol)
   Genes: pprc:PFLCHA0_c44960

9. Cobs (rxn19322_c), EC 2.7.8.26
   alpha-Ribazole + Adenosylcobinamide-GDP ⇌ GMP + Calomide + H+  (cytosol)
   Genes: pmk:MDS_3103

10. Atp:Cob(I)Alamin Co-Beta-Adenosyltransferase (rxn08194_c), EC 2.5.1.17
   Cbl + ATP ⇌ Calomide + Triphosphate  (cytosol)
   Genes: tto:Thethe_02117 or jaj:EKL02_08270 or ppu:PP_1349

11. ATP:cobinamide Cobeta-adenosyltransferase (rxn05029_c), EC 2.5.1.17
   Cobinamide + ATP ⇌ Triphosphate + Adenosyl cobinamide  (cytosol)
   Genes: tto:Thethe_02117 or jaj:EKL02_08270 or ppu:PP_1349

12. ATP:cob(I)yrinic acid-a,c-diamide Cobeta-adenosyltransferase (rxn03535_c), EC 2.5.1.17
   Cob(I)yrinate diamide + ATP ⇌ Adenosyl cobyrinate diamide + Triphosphate  (cytosol)
   Genes: tto:Thethe_02117 or jaj:EKL02_08270 or ppu:PP_1349

13. rxn04413 (rxn04413_c), EC 2.7.1.156
   Adenosyl cobinamide + GTP ⇌ Adenosyl cobinamide phosphate + GDP + H+  (cytosol)
   Genes: acx:Achr_16240

14. Adenosyl cobinamide phosphate guanyltransferase (rxn03537_c), EC 2.7.7.62
   GTP + Adenosyl cobinamide phosphate ⇌ Adenosylcobinamide-GDP + PPi  (cytosol)
   Genes: acx:Achr_16240

15. Adenosyl cobinamide kinase (rxn03536_c), EC 2.7.1.156
   Adenosyl cobinamide + ATP ⇌ Adenosyl cobinamide phosphate + ADP + H+  (cytosol)
   Genes: acx:Achr_16240

16. Adenosylcobinamide-Phosphate Synthase (rxn24142_c), EC 6.3.1.10
   (R)-1-Aminopropan-2-yl phosphate + Adenosylcobyric acid + ATP ⇌ ADP + Phosphate + H+ + Adenosyl cobinamide phosphate  (cytosol)
   Genes: thv:ADU37_CDS17790 or sulf:CAP31_10925

17. adenosylcobyric acid:(R)-1-aminopropan-2-ol ligase (ADP-forming) (rxn05054_c), EC 6.3.1.10
   1-Aminopropan-2-ol + ATP + Adenosylcobyric acid ⇌ ADP + Phosphate + H+ + Adenosyl cobinamide  (cytosol)
   Genes: thv:ADU37_CDS17790 or sulf:CAP31_10925

18. FCLT (rxn30378_c), EC 4.99.1.1
   Protoporphyrin + Fe2+ ⇌ Heme + 2 H+  (cytosol)
   Genes: pmy:Pmen_1077 or phn:PAEH1_00470

19. Heme O Biosynthesis (rxn38143_c), EC 2.5.1.-
   H2O + Heme + Farnesyldiphosphate ⇌ hemeO + PPi + H+  (cytosol)
   Genes: pmos:O165_024395

20. Magnesium-protoporphyrin IX chelatase (rxn38539_c), EC 6.6.1.1
   Mg + H2O + ATP + Protoporphyrin ⇌ Mg-protoporphyrin IX + ADP + Phosphate + 3 H+  (cytosol)
   Genes: sta:STHERM_c13550 or mka:MK0192

21. Hydrogenobyrinic-Acid-A,C-Diamide:Cobalt Cobalt-Ligase (Adp-Forming) (rxn10476_c), EC 6.6.1.2
   Hydrogenobyrinate diamide + H2O + ATP + Co2+ ⇌ Cob(II)yrinate diamide + ADP + Phosphate + 5 H+  (cytosol)
   Genes: psj:PSJM300_09230 or shn:Shewana3_4201

22. RXN-10642 (rxn35415_c), EC 4.1.1.37
   UroporphyrinogenI + 4 H+ → CoproporphyrinogenI + 4 CO2  (cytosol)
   Genes: psec:CCOS191_0393

23. 3-vinylbacteriochlorophyllide-a:ferredoxin oxidoreductase (rxn15923_c)
   Chlorophyllide + 2 H+ + Reducedferredoxin ⇌ 2-deacetyl-2-vinyl bacteriochlorophyllide a + Oxidizedferredoxin  (cytosol)
   Genes: meti:DK427_17895

24. 3-hydroxyethylbacteriochlorophyllide-a:ferredoxin oxidoreductase (rxn15930_c)
   2-devinyl-2-hydroxyethylchlorophyllide a + 2 H+ + Reducedferredoxin ⇌ 3-Hydroxyethylbacteriochlorophyllide a + Oxidizedferredoxin  (cytosol)
   Genes: meti:DK427_17895

25. Ferroxidase, Iron Ii:Oxygen Oxidoreductase (rxn31826_c), EC 1.16.3.1
   O2 + 4 H+ + 4 Fe2+ ⇌ 4 fe3 + 2 H2O  (cytosol)
   Genes: pset:THL1_5063 or pre:PCA10_43230 or dvn:HQ394_11640 or dex:HWD60_15785

26. (S)-4-Amino-5-oxopentanoate 4,5-aminomutase (rxn38136_c), EC 5.4.3.8
   L-Glutamate1-semialdehyde ⇌ 5-Aminolevulinate  (cytosol)
   Genes: nbr:O3I_016765 or pae:PA3977

27. 5-Aminolevulinate hydro-lyase(adding 5-aminolevulinate and (rxn28081_c), EC 4.2.1.24
   2 5-Aminolevulinate → Porphobilinogen + 2 H2O + H+  (cytosol)
   Genes: pkr:AYO71_01270 or brad:BF49_6537

28. (4-[2-carboxyethyl]-3-[carboxymethyl]pyrrol-2-yl)methyltransferase (hydrolysing) (rxn30743_c), EC 2.5.1.61, 4.3.1.8
   H2O + 4 Porphobilinogen → Hydroxymethylbilane + 4 NH3  (cytosol)
   Genes: pdr:H681_01260

29. Hydroxymethylbilane hydro-lyase(cyclizing) (rxn31104_c), EC 4.2.1.75
   Hydroxymethylbilane ⇌ H2O + UroporphyrinogenIII  (cytosol)
   Genes: pcq:PcP3B5_04210 or sok:D0B54_06805

30. Uroporphyrinogen Iii Decarboxylase (rxn27432_c), EC 4.1.1.37
   4 H+ + UroporphyrinogenIII → 4 CO2 + CoproporphyrinogenIII  (cytosol)
   Genes: psec:CCOS191_0393

31. Coproporphyrinogen-Iii:S-Adenosyl-L-Methionine Oxidoreductase(Decarboxylating) (rxn32318_c), EC 1.3.98.3, 1.3.99.22
   CoproporphyrinogenIII + 2 S-Adenosyl-L-methionine ⇌ 2 L-Methionine + ProtoporphyrinogenIX + 2 5'-Deoxyadenosine + 2 CO2  (cytosol)
   Genes: cap:CLDAP_23350 or psa:PST_2109 or pfv:Psefu_2875 or mox:DAMO_2121

32. Coproporphyrinogen Iii Oxidase (rxn25989_c), EC 1.3.3.3
   O2 + 2 H+ + CoproporphyrinogenIII → 2 H2O + 2 CO2 + ProtoporphyrinogenIX  (cytosol)
   Genes: pae:PA0024